Organism: Arachidicoccus soli KIS59-12, genome GCF_003600625.1 (Bacteroidota); 7 of 11 orthologous groups of one pathway present.

- ThiC, 4-amino-2-methyl-5-hydroxymethylpyrimidine (HMP) synthase ThiC (COG0422; EC 4.1.99.17): D6B99_RS08860 (WP_119987163.1, 619 aa)
- ThiD, Hydroxymethylpyrimidine/phosphomethylpyrimidine kinase (COG0351; EC 2.7.1.49;EC 2.7.4.7): D6B99_RS08870 (WP_205569481.1, 267 aa)
- ThiS, Sulfur carrier protein ThiS (COG2104): D6B99_RS08855 (WP_119987159.1, 67 aa)
- ThiE, Thiamine monophosphate synthase (COG0352; EC 2.5.1.3): D6B99_RS08865 (WP_119987166.1, 199 aa), D6B99_RS08875 (WP_119987169.1, 219 aa)
- ThiG, Thiazole synthase ThiGH, ThiG subunit (COG2022; EC 2.8.1.10): D6B99_RS08880 (WP_119987172.1, 258 aa)
- ThiH, 2-iminoacetate synthase ThiH (COG1060; EC 4.1.99.19): D6B99_RS06230 (WP_119986153.1, 374 aa), D6B99_RS08885 (WP_119987175.1, 369 aa), D6B99_RS13205 (WP_119989259.1, 393 aa)
- ThiL, Thiamine monophosphate kinase (COG0611; EC 2.7.4.16): D6B99_RS00365 (WP_119983987.1, 341 aa)
Not found in this genome: ThiI (COG0301), ThiM (COG2145), ThiN (COG1564), ThiR (COG1992)

Pathway or system: Thiamine biosynthesis.
